Thiamine diphosphate biosynthesis in Corynebacterium otitidis ATCC 51513

Class: Cofactor biosynthesis. Proteins placed by automatic annotation (unreviewed entries).

Sub-pathway: thiamine phosphate from 4-amino-2-methyl-5-diphosphomethylpyrimidine and 4-methyl-5-(2-phosphoethyl)-thiazole
Step 1 of 1: thiamine phosphate synthase (EC 2.5.1.3); hydroxymethylpyrimidine kinase (EC 2.7.1.49); phosphooxymethylpyrimidine kinase (EC 2.7.4.7). Genes: HMPREF9719_01726 (K0YDS9)
  2-[(2R,5Z)-2-carboxy-4-methylthiazol-5(2H)-ylidene]ethyl phosphate + 4-amino-2-methyl-5-(diphosphooxymethyl)pyrimidine + 2 H(+) = thiamine phosphate + CO2 + diphosphate [RHEA:47844]
  2-(2-carboxy-4-methylthiazol-5-yl)ethyl phosphate + 4-amino-2-methyl-5-(diphosphooxymethyl)pyrimidine + 2 H(+) = thiamine phosphate + CO2 + diphosphate [RHEA:47848]
  4-methyl-5-(2-phosphooxyethyl)-thiazole + 4-amino-2-methyl-5-(diphosphooxymethyl)pyrimidine + H(+) = thiamine phosphate + diphosphate [RHEA:22328]
  4-amino-5-hydroxymethyl-2-methylpyrimidine + ATP = 4-amino-2-methyl-5-(phosphooxymethyl)pyrimidine + ADP + H(+) [RHEA:23096]
  4-amino-2-methyl-5-(phosphooxymethyl)pyrimidine + ATP = 4-amino-2-methyl-5-(diphosphooxymethyl)pyrimidine + ADP [RHEA:19893]
Step 1 of 1: thiamine phosphate synthase (EC 2.5.1.3). Genes: thiE (HMPREF9719_00137, I7L898)
  2-(2-carboxy-4-methylthiazol-5-yl)ethyl phosphate + 4-amino-2-methyl-5-(diphosphooxymethyl)pyrimidine + 2 H(+) = thiamine phosphate + CO2 + diphosphate [RHEA:47848]
  2-[(2R,5Z)-2-carboxy-4-methylthiazol-5(2H)-ylidene]ethyl phosphate + 4-amino-2-methyl-5-(diphosphooxymethyl)pyrimidine + 2 H(+) = thiamine phosphate + CO2 + diphosphate [RHEA:47844]
  4-methyl-5-(2-phosphooxyethyl)-thiazole + 4-amino-2-methyl-5-(diphosphooxymethyl)pyrimidine + H(+) = thiamine phosphate + diphosphate [RHEA:22328]

Sub-pathway: thiamine diphosphate from thiamine phosphate
Step 1 of 1: thiamine-phosphate kinase (EC 2.7.4.16). Genes: thiL (HMPREF9719_00816, I7LBV8)
  thiamine phosphate + ATP = thiamine diphosphate + ADP [RHEA:15913]

Not placed at a step:
Member: glycine oxidase (EC 1.4.3.19). Genes: HMPREF9719_00138 (I7JVM7)
  glycine + O2 + H2O = glyoxylate + H2O2 + NH4(+) [RHEA:11532]
Member: phosphomethylpyrimidine synthase (EC 4.1.99.17). Genes: thiC (HMPREF9719_00136, I7IWN5)
  5-amino-1-(5-phospho-beta-D-ribosyl)imidazole + S-adenosyl-L-methionine = 4-amino-2-methyl-5-(phosphooxymethyl)pyrimidine + CO + 5'-deoxyadenosine + formate + L-methionine + 3 H(+) [RHEA:24840]
Member: thiazole synthase (EC 2.8.1.10). Genes: thiG (HMPREF9719_00140, I7LBH0)
  [ThiS sulfur-carrier protein]-C-terminal-Gly-aminoethanethioate + 2-iminoacetate + 1-deoxy-D-xylulose 5-phosphate = [ThiS sulfur-carrier protein]-C-terminal Gly-Gly + 2-[(2R,5Z)-2-carboxy-4-methylthiazol-5(2H)-ylidene]ethyl phosphate + 2 H2O + H(+) [RHEA:26297]
Member: aminopyrimidine aminohydrolase (EC 3.5.99.2). Genes: HMPREF9719_01016 (I7JVU2)
  4-amino-5-aminomethyl-2-methylpyrimidine + H2O = 4-amino-5-hydroxymethyl-2-methylpyrimidine + NH4(+) [RHEA:31799]
  thiamine + H2O = 5-(2-hydroxyethyl)-4-methylthiazole + 4-amino-5-hydroxymethyl-2-methylpyrimidine + H(+) [RHEA:17509]
